Ubiquinone biosynthesis in Triatoma infestans

Class: Cofactor biosynthesis. Proteins placed by automatic annotation (unreviewed entries).

Member: 2-methoxy-6-polyprenyl-1,4-benzoquinol methylase (EC 2.1.1.201). Genes: coq5 (A0A023F7R6)
  a 2-methoxy-6-(all-trans-polyprenyl)benzene-1,4-diol + S-adenosyl-L-methionine = a 5-methoxy-2-methyl-3-(all-trans-polyprenyl)benzene-1,4-diol + S-adenosyl-L-homocysteine + H(+) [RHEA:28286]
Member: 4-hydroxybenzoate polyprenyltransferase (EC 2.5.1.39). Genes: coq2 (A0A023F2M1)
  an all-trans-polyprenyl diphosphate + 4-hydroxybenzoate = a 4-hydroxy-3-(all-trans-polyprenyl)benzoate + diphosphate [RHEA:44504]
  all-trans-decaprenyl diphosphate + 4-hydroxybenzoate = 4-hydroxy-3-(all-trans-decaprenyl)benzoate + diphosphate [RHEA:44564]
  all-trans-nonaprenyl diphosphate + 4-hydroxybenzoate = 4-hydroxy-3-(all-trans-nonaprenyl)benzoate + diphosphate [RHEA:17709]
Member: 4-hydroxy-3-polyprenylbenzoate 5-hydroxylase (EC 1.14.15.45); 2-methoxy-6-polyprenylphenol 4-hydroxylase (EC 1.14.15.46). Genes: coq6 (A0A023F7C0)
  a 4-hydroxy-3-(all-trans-polyprenyl)benzoate + 2 reduced [2Fe-2S]-[ferredoxin] + O2 + 2 H(+) = a 3,4-dihydroxy-5-(all-trans-polyprenyl)benzoate + 2 oxidized [2Fe-2S]-[ferredoxin] + H2O [RHEA:81195]
  a 2-methoxy-6-(all-trans-polyprenyl)phenol + 2 reduced [2Fe-2S]-[ferredoxin] + O2 + 2 H(+) = a 2-methoxy-6-(all-trans-polyprenyl)benzene-1,4-diol + 2 oxidized [2Fe-2S]-[ferredoxin] + H2O [RHEA:81183]
